Glutathione metabolism - Brachybacterium sp. SGAir0954
KEGG pathway brr00480
Organism: Brachybacterium sp. SGAir0954 (Prokaryotes > Bacteria > Actinomycetota > Brachybacterium)
Projected from a reference pathway through KEGG orthologs, so not all of it need apply to this organism.
Class: Metabolism > Metabolism of other amino acids

## Reactions
- 5-Oxoproline => L-Glutamate. ATP + 5-Oxoproline + 2 H2O <=> ADP + Orthophosphate + L-Glutamate (R00251, EC 3.5.2.9). Catalysed by 5-oxoprolinase (ATP-hydrolysing) subunit A: C1N80_04015.
- Glutathione => Glutathione disulfide. Hydrogen peroxide + 2 Glutathione <=> Glutathione disulfide + 2 H2O (R00274, EC 1.11.1.9). Catalysed by glutathione peroxidase: C1N80_03655, C1N80_00305.
- Cys-Gly => Glycine + L-Cysteine. Cys-Gly + H2O <=> L-Cysteine + Glycine (R00899, EC 3.4.11.1, 3.4.11.2). Catalysed by leucyl aminopeptidase: C1N80_10745; aminopeptidase N: pepN (C1N80_13055).
- R-S-Cysteinylglycine => S-Substituted L-cysteine + Glycine. R-S-Cysteinylglycine + H2O <=> S-Substituted L-cysteine + Glycine (R04951, EC 3.4.11.1, 3.4.11.2). Catalysed by leucyl aminopeptidase: C1N80_10745; aminopeptidase N: pepN.
- NADP+ => NADPH. Isocitrate + NADP+ <=> 2-Oxoglutarate + CO2 + NADPH + H+ (R00267, EC 1.1.1.42). Catalysed by isocitrate dehydrogenase: C1N80_07910.
- NADP+ => NADPH. 6-Phospho-D-gluconate + NADP+ <=> D-Ribulose 5-phosphate + CO2 + NADPH + H+ (R01528, EC 1.1.1.44). Catalysed by 6-phosphogluconate dehydrogenase: C1N80_14810.
- NADP+ => NADPH. beta-D-Glucose 6-phosphate + NADP+ <=> D-Glucono-1,5-lactone 6-phosphate + NADPH + H+ (R02736, EC 1.1.1.363, 1.1.1.49). Catalysed by glucose-6-phosphate 1-dehydrogenase: C1N80_11320.
